Glutathione metabolism - Roseobacter denitrificans
KEGG pathway rde00480
Organism: Roseobacter denitrificans (Prokaryotes > Bacteria > Alphaproteobacteria > Roseobacter)
Projected from a reference pathway through KEGG orthologs, so not all of it need apply to this organism.
Class: Metabolism > Metabolism of other amino acids

Glutathione biosynthesis, glutamate => glutathione (module M00118, complete in this genome)
Step 1: L-Glutamate => gamma-L-Glutamyl-L-cysteine. ATP + L-Glutamate + L-Cysteine <=> ADP + Orthophosphate + gamma-L-Glutamyl-L-cysteine (R00894, EC 6.3.2.2). Catalysed by glutamate---cysteine ligase: gsh (RD1_4077).
Step 2: gamma-L-Glutamyl-L-cysteine => Glutathione. ATP + gamma-L-Glutamyl-L-cysteine + Glycine <=> ADP + Orthophosphate + Glutathione (R00497, EC 6.3.2.3). Catalysed by glutathione synthase: gshB (RD1_1192).

Further reactions
  5-Oxoproline => L-Glutamate. ATP + 5-Oxoproline + 2 H2O <=> ADP + Orthophosphate + L-Glutamate (R00251, EC 3.5.2.9). Catalysed by 5-oxoprolinase (ATP-hydrolysing) subunit A: RD1_0245; 5-oxoprolinase (ATP-hydrolysing) subunit C: RD1_0244.
  NADPH + Glutathione disulfide => NADP+ + Glutathione. 2 Glutathione + NADP+ <=> Glutathione disulfide + NADPH + H+ (R00115, EC 1.8.1.7). Catalysed by glutathione reductase (NADPH): gor (RD1_1919).
  Glutathione => Glutathione disulfide. Hydrogen peroxide + 2 Glutathione <=> Glutathione disulfide + 2 H2O (R00274, EC 1.11.1.9). Catalysed by glutathione peroxidase: gpo (RD1_0599).
  Glutathione => Cys-Gly + L-Glutamate. Glutathione + H2O <=> Cys-Gly + L-Glutamate (R00494, EC 3.4.19.13). Catalysed by gamma-glutamyltranspeptidase / glutathione hydrolase: ggtA (RD1_0028), ggtA (RD1_2179), ggt (RD1_3436).
  Cys-Gly => Glycine + L-Cysteine. Cys-Gly + H2O <=> L-Cysteine + Glycine (R00899, EC 3.4.11.1, 3.4.11.2). Catalysed by leucyl aminopeptidase: pepA (RD1_0314), pepA (RD1_3118); aminopeptidase N: pepN (RD1_3327), pepN (RD1_4194).
  Glutathione + L-Amino acid => (5-L-Glutamyl)-L-amino acid + Cys-Gly. Glutathione + L-Amino acid <=> Cys-Gly + (5-L-Glutamyl)-L-amino acid (R01262, EC 2.3.2.2). Catalysed by gamma-glutamyltranspeptidase / glutathione hydrolase: ggtA, ggt.
  RX + Glutathione => R-S-Glutathione. RX + Glutathione <=> Halide + R-S-Glutathione (R03522, EC 2.5.1.18). Catalysed by glutathione S-transferase: RD1_0058, gst (RD1_3296), gst (RD1_3971), gst (RD1_0699), RD1_0053, gst (RD1_1133), RD1_1194, RD1_3777.
  R-S-Glutathione => R-S-Cysteinylglycine + L-Glutamate. R-S-Glutathione + H2O <=> R-S-Cysteinylglycine + L-Glutamate (R03916, EC 2.3.2.2). Catalysed by gamma-glutamyltranspeptidase / glutathione hydrolase: ggtA, ggt.
  R-S-Cysteinylglycine => S-Substituted L-cysteine + Glycine. R-S-Cysteinylglycine + H2O <=> S-Substituted L-cysteine + Glycine (R04951, EC 3.4.11.1, 3.4.11.2). Catalysed by leucyl aminopeptidase: pepA; aminopeptidase N: pepN.
  Glutathione <=> Cys-Gly + 5-Oxoproline (R11861, EC 4.3.2.7). Catalysed by glutathione-specific gamma-glutamylcyclotransferase: chaC (RD1_3384).
  Glutathione => Glutathione disulfide. 2 Glutathione + ROOH <=> Glutathione disulfide + H2O + ROH (R12578, EC 1.11.1.27). Catalysed by glutaredoxin/glutathione-dependent peroxiredoxin: RD1_0946.
  NADP+ => NADPH. Isocitrate + NADP+ <=> 2-Oxoglutarate + CO2 + NADPH + H+ (R00267, EC 1.1.1.42). Catalysed by isocitrate dehydrogenase: icd (RD1_2204), icd (RD1_2704).
  NADP+ => NADPH. beta-D-Glucose 6-phosphate + NADP+ <=> D-Glucono-1,5-lactone 6-phosphate + NADPH + H+ (R02736, EC 1.1.1.363, 1.1.1.49). Catalysed by glucose-6-phosphate 1-dehydrogenase: zwf (RD1_2722).

Modules complete in this genome
  Glutathione biosynthesis, glutamate => glutathione (M00118)
